Butanoate metabolism in Clostridium tepidiprofundi DSM 19306

Class: Lipid metabolism. Proteins placed by automatic annotation (unreviewed entries).

Other members. Genes: mmgB (CLTEP_14340, A0A151B3Y9)
